Organism: Methylocystis parvus. Proteins placed by automatic annotation (unreviewed entries).

Sub-pathway: protoheme from protoporphyrin-IX
Step 1 of 1: protoporphyrin ferrochelatase (EC 4.98.1.1); coproporphyrin ferrochelatase (EC 4.99.1.9). Genes: hemH (F7D14_09315, A0A6B8MAF9)
  heme b + 2 H(+) = protoporphyrin IX + Fe(2+) [RHEA:22584]
  Fe-coproporphyrin III + 2 H(+) = coproporphyrin III + Fe(2+) [RHEA:49572]

Pathway: protoheme biosynthesis (porphyrin-containing compound metabolism) in Methylocystis parvus.
